Purine and Pyrimidine Biosynthesis in Lactobacillus hokkaidonensis JCM 18461 LOOC260
Subsystem of EMBL GEMs Lactobacillus hokkaidonensis JCM 18461 LOOC260, a genome-scale metabolic model of Lactobacillus hokkaidonensis JCM 18461 LOOC260. It holds 22 reactions and 20 genes.
The model file names no subsystems; reactions are grouped by the subsystem or pathway that their identifiers have in BiGG, VMH, KEGG or MetaCyc, so a group may be only a fragment of its pathway.

1. Phosphoribosylaminoimidazole carboxylase (mutase rxn), EC 5.4.99.18
   5-amino-1-(5-phospho-D-ribosyl)imidazole-4-carboxylate ⇌ 5-phosphoribosyl-5-carboxyaminoimidazole  (cytosol)
   Genes: WP_041093517.1

2. Aspartate carbamoyltransferase, EC 2.1.3.2
   L-Aspartate + Carbamoyl phosphate → N-Carbamoyl-L-aspartate + H+ + Phosphate  (cytosol)
   Genes: WP_041094991.1

3. Dihydroorotase, EC 3.5.2.3
   (S)-Dihydroorotate + H2O ⇌ N-Carbamoyl-L-aspartate + H+  (cytosol)
   Genes: WP_041094990.1

4. CTP synthase (glutamine), EC 6.3.4.2
   ATP + L-Glutamine + H2O + UTP → ADP + CTP + L-Glutamate + 2 H+ + Phosphate  (cytosol)
   Genes: WP_041092555.1

5. Dihydroorotic acid (menaquinone-8)
   (S)-Dihydroorotate + Menaquinone 8 → Menaquinol 8 + Orotate  (cytosol)

6. Orotate phosphoribosyltransferase, EC 2.4.2.10
   Orotidine 5'-phosphate + Diphosphate ⇌ Orotate + 5-Phospho-alpha-D-ribose 1-diphosphate  (cytosol)
   Genes: WP_041094981.1

7. Glutamine phosphoribosyldiphosphate amidotransferase, EC 2.4.2.14
   L-Glutamine + H2O + 5-Phospho-alpha-D-ribose 1-diphosphate → L-Glutamate + Diphosphate + 5-Phospho-beta-D-ribosylamine  (cytosol)
   Genes: WP_041093523.1

8. Phosphoribosylglycinamide synthase, EC 6.3.4.13
   ATP + Glycine + 5-Phospho-beta-D-ribosylamine ⇌ ADP + N1-(5-Phospho-D-ribosyl)glycinamide + H+ + Phosphate  (cytosol)
   Genes: WP_041093527.1

9. Phosphoribosylglycinamide formyltransferase, EC 2.1.2.2
   10-Formyltetrahydrofolate + N1-(5-Phospho-D-ribosyl)glycinamide ⇌ N2-Formyl-N1-(5-phospho-D-ribosyl)glycinamide + H+ + 5,6,7,8-Tetrahydrofolate  (cytosol)
   Genes: WP_041093525.1

10. Phosphoribosylaminoimidazolecarboxamide formyltransferase, EC 2.1.2.3
   10-Formyltetrahydrofolate + 5-Amino-1-(5-Phospho-D-ribosyl)imidazole-4-carboxamide ⇌ 5-Formamido-1-(5-phospho-D-ribosyl)imidazole-4-carboxamide + 5,6,7,8-Tetrahydrofolate  (cytosol)
   Genes: WP_041093526.1

11. IMP cyclohydrolase, EC 3.5.4.10
   H2O + IMP ⇌ 5-Formamido-1-(5-phospho-D-ribosyl)imidazole-4-carboxamide  (cytosol)
   Genes: WP_041093526.1

12. Orotidine-5'-phosphate decarboxylase, EC 4.1.1.23
   H+ + Orotidine 5'-phosphate → CO2 + UMP  (cytosol)
   Genes: WP_041094983.1

13. Phosphoribosylaminoimidazole synthase, EC 6.3.3.1
   ATP + 2-(Formamido)-N1-(5-phospho-D-ribosyl)acetamidine → ADP + 5-amino-1-(5-phospho-D-ribosyl)imidazole + 2 H+ + Phosphate  (cytosol)
   Genes: WP_041093524.1

14. Phosphoribosylaminoimidazole carboxylase, EC 6.3.4.18
   5-amino-1-(5-phospho-D-ribosyl)imidazole + ATP + Bicarbonate → 5-phosphoribosyl-5-carboxyaminoimidazole + ADP + H+ + Phosphate  (cytosol)
   Genes: WP_041093518.1

15. Phosphoribosylaminoimidazolesuccinocarboxamide synthase, EC 6.3.2.6
   5-amino-1-(5-phospho-D-ribosyl)imidazole-4-carboxylate + L-Aspartate + ATP → (S)-2-[5-Amino-1-(5-phospho-D-ribosyl)imidazole-4-carboxamido]succinate + ADP + H+ + Phosphate  (cytosol)
   Genes: WP_041093519.1

16. Adenylosuccinate lyase, EC 4.3.2.2
   (S)-2-[5-Amino-1-(5-phospho-D-ribosyl)imidazole-4-carboxamido]succinate ⇌ 5-Amino-1-(5-Phospho-D-ribosyl)imidazole-4-carboxamide + Fumarate  (cytosol)
   Genes: WP_041095029.1

17. Adenylsuccinate lyase, EC 4.3.2.2
   N6-(1,2-Dicarboxyethyl)-AMP ⇌ AMP + Fumarate  (cytosol)
   Genes: WP_041095029.1

18. Adenylosuccinate synthase, EC 6.3.4.4
   L-Aspartate + GTP + IMP → N6-(1,2-Dicarboxyethyl)-AMP + GDP + 2 H+ + Phosphate  (cytosol)
   Genes: WP_041095030.1

19. Guanylate kinase  GMPdATP, EC 2.7.4.8
   DATP + GMP ⇌ DADP + GDP  (cytosol)
   Genes: WP_041093466.1 or WP_041095461.1

20. GMP reductase, EC 1.7.1.7
   GMP + 2 H+ + NADPH → IMP + NADP+ + Ammonium  (cytosol)
   Genes: WP_041095032.1

21. IMP dehydrogenase, EC 1.1.1.205
   H2O + IMP + NAD+ → H+ + NADH + Xanthosine 5'-phosphate  (cytosol)
   Genes: WP_041092290.1

22. GMP synthase, EC 6.3.5.2
   ATP + L-Glutamine + H2O + Xanthosine 5'-phosphate → AMP + L-Glutamate + GMP + 2 H+ + Diphosphate  (cytosol)
   Genes: WP_041094438.1

Genes: WP_041095029.1, WP_041095030.1, WP_041093526.1, WP_041093518.1, WP_041093517.1, WP_041094991.1, WP_041092555.1, WP_041094990.1, WP_041093525.1, WP_041093466.1, WP_041095461.1, WP_041093523.1, WP_041095032.1, WP_041094438.1, WP_041092290.1, WP_041094983.1, WP_041094981.1, WP_041093527.1, WP_041093524.1, WP_041093519.1